DNA replication - Roseateles amylovorans
KEGG pathway roi03030
Organism: Roseateles amylovorans (Prokaryotes > Bacteria > Betaproteobacteria > Roseateles)
Projected from a reference pathway through KEGG orthologs, so not all of it need apply to this organism.
Only part of this genome's gene assignments is listed here.
Class: Genetic Information Processing > Replication and repair

Genes:
ligA (N4261_10560): NAD-dependent DNA ligase LigA [K01972; EC 6.5.1.2]
dnaB (N4261_18665): replicative DNA helicase [K02314; EC 5.6.2.3]
dnaG (N4261_18585): DNA primase [K02316; EC 2.7.7.101]
polA (N4261_07185): DNA polymerase I [K02335; EC 2.7.7.7]
dnaE (N4261_16760): DNA polymerase III subunit alpha [K02337; EC 2.7.7.7]
dnaN (N4261_00010): DNA polymerase III subunit beta [K02338; EC 2.7.7.7]
N4261_15220: DNA polymerase III subunit chi [K02339; EC 2.7.7.7]
holA (N4261_24765): DNA polymerase III subunit delta [K02340; EC 2.7.7.7]
holB (N4261_17025): DNA polymerase III subunit delta' [K02341; EC 2.7.7.7]
N4261_00460: 3'-5' exonuclease [K02342; EC 2.7.7.7]
dnaQ (N4261_09735): DNA polymerase III subunit epsilon [K02342; EC 2.7.7.7]
ssb (N4261_24955): single-strand DNA-binding protein [K03111]
rnhA (N4261_18475): ribonuclease HI [K03469; EC 3.1.26.4]
rnhB (N4261_18710): ribonuclease HII [K03470; EC 3.1.26.4]
